Organism: Lotus japonicus
Source: MapMan bin assignment (PLAZA 5.0)

Genes assigned to this bin (1):
- Lj5g0024614

MapMan bin: RNA biosynthesis > RNA polymerase II-dependent transcription > transcription co-activation > SAGA complex > SPT recruitment module > component SPT3/TAF13
Identifier: 15.3.4.3.3.5
Parent bin: RNA biosynthesis > RNA polymerase II-dependent transcription > transcription co-activation > SAGA complex > SPT recruitment module
